L-threonine biosynthesis in Alysiella filiformis DSM 16848

Class: Amino-acid biosynthesis. Proteins placed by automatic annotation (unreviewed entries).

Sub-pathway: L-threonine from L-aspartate
Step 1 of 5: aspartate kinase (EC 2.7.2.4). Genes: SAMN02746062_02141 (A0A286EK17)
  L-aspartate + ATP = 4-phospho-L-aspartate + ADP [RHEA:23776]
Step 2 of 5: aspartate-semialdehyde dehydrogenase (EC 1.2.1.11). Genes: asd (SAMN02746062_01378, A0A286ED41)
  L-aspartate 4-semialdehyde + phosphate + NADP(+) = 4-phospho-L-aspartate + NADPH + H(+) [RHEA:24284]
Step 4 of 5: homoserine kinase (EC 2.7.1.39). Genes: thrB (SAMN02746062_00089, A0A286E1X5)
  L-homoserine + ATP = O-phospho-L-homoserine + ADP + H(+) [RHEA:13985]

Not placed at a step:
Other members. Genes: SAMN02746062_01799 (A0A286EFK8)
